One subsystem of Gut microbiome atlas model msp_0579, a genome-scale metabolic model of unclassified Lachnospiraceae (metagenomic species pangenome msp_0579): 8 reactions.
The model file names no subsystems; reactions are grouped by the subsystem or pathway that their identifiers have in BiGG, VMH, KEGG or MetaCyc, so a group may be only a fragment of its pathway.

1. UDP-N-acetylmuramoyl-L-alanyl-D-glutamyl-L-lysine:alanyl-D-alanine, EC 6.3.2.10
   ATP + Ala-Ala + UDP-N-acetylmuramoyl-L-alanyl-D-glutamyl-L-lysine => ADP + Phosphate + H+ + UDP-N-acetylmuramoyl-L-alanyl-D-glutamyl-L-lysyl-D-alanyl-D-alanine  (cytosol)

2. UDP-N-acetylmuramoyl-L-alanyl-D-glutamyl-L-lysine:alanyl-D-alanine, EC 6.3.2.10
   ATP + Ala-Ala + UDP-N-acetylmuramoyl-L-alanyl-gamma-D-glutamyl-L-lysine => ADP + Phosphate + H+ + UDPMurAc(oyl-L-Ala-D-gamma-Glu-L-Lys-D-Ala-D-Ala)  (cytosol)

3. UDPMurAc(oyl-L-Ala-D-gamma-Glu-L-Lys-D-Ala-D-Ala):undecaprenyl-, EC 2.7.8.13
   Undecaprenylphosphate + UDPMurAc(oyl-L-Ala-D-gamma-Glu-L-Lys-D-Ala-D-Ala) <=> UMP + MurAc(oyl-L-Ala-D-gamma-Glu-L-Lys-D-Ala-D-Ala)-diphospho- undecaprenol  (cytosol)

4. UDPMurAc(oyl-L-Ala-D-gamma-Glu-L-Lys-D-Ala-D-Ala):undecaprenyl-, EC 2.7.8.13
   Undecaprenylphosphate + UDP-N-acetylmuramoyl-L-alanyl-D-glutamyl-6-carboxy-L-lysyl-D-alanyl- D-alanine <=> UMP + Undecaprenyl-diphospho-N-acetylmuramoyl-L-alanyl-D-glutamyl-meso-2-6-diaminopimeloyl-D-alanyl-D-alanine  (cytosol)

5. UDP-N-acetylglucosamine-N-acetylmuramyl-(pentapeptide)pyrophosphoryl-undecaprenol N-acetylglucosamine transferase, EC 2.4.1.227
   UDP-N-acetylglucosamine + Undecaprenyl-diphospho-N-acetylmuramoyl-L-alanyl-D-glutamyl-meso-2-6-diaminopimeloyl-D-alanyl-D-alanine <=> UDP + Undecaprenyl-diphospho-N-acetylmuramoyl--N-acetylglucosamine-L-ala-D-glu-meso-2-6-diaminopimeloyl-D-ala-D-ala  (cytosol)

6. UDP-N-acetylglucosamine-N-acetylmuramyl-(pentapeptide)pyrophosphoryl-undecaprenol N-acetylglucosamine transferase, EC 2.4.1.227
   UDP-N-acetylglucosamine + MurAc(oyl-L-Ala-D-gamma-Glu-L-Lys-D-Ala-D-Ala)-diphospho- undecaprenol <=> UDP + Undecaprenyl-diphospho-N-acetylmuramoyl-(N-acetylglucosamine)-L-alanyl-gamma-D-glutamyl-L-lysyl-D-alanyl-D-alanine  (cytosol)

7. Undecaprenyl-diphospho-N-acetylmuramoyl-(N-acetylglucosamine)-, EC 6.3.1.2
   ATP + NH3 + Undecaprenyl-diphospho-N-acetylmuramoyl-(N-acetylglucosamine)-L-alanyl-gamma-D-glutamyl-L-lysyl-D-alanyl-D-alanine => ADP + Phosphate + H+ + Undecaprenyl-diphospho-N-acetylmuramoyl-(N-acetylglucosamine)-L-alanyl-D-isoglutaminyl-L-lysyl-D-alanyl-D-alanine  (cytosol)

8. Undecaprenyl-diphosphate phosphohydrolase, EC 3.6.1.27
   H2O + Bactoprenyl diphosphate => Phosphate + H+ + Undecaprenylphosphate  (cytosol)

Subsystem: Peptidoglycan biosynthesis